EMBL GEMs Deinococcus misasensis DSM 22328: Glycolysis / Gluconeogenesis
Organism: Deinococcus misasensis DSM 22328
24 reactions and 37 genes.
The model file names no subsystems; reactions are grouped by the subsystem or pathway that their identifiers have in BiGG, VMH, KEGG or MetaCyc, so a group may be only a fragment of its pathway.

- Ethanol + Nicotinamide adenine dinucleotide phosphate <=> Acetaldehyde + H+ + Nicotinamide adenine dinucleotide phosphate - reduced in the cytosol. Alcohol dehydrogenase (ethanol, NADP) (EC 1.1.1.1, 1.1.1.184, 1.1.1.2), encoded by WP_034337284.1.
- D-Glycerate 2-phosphate <=> H2O + Phosphoenolpyruvate in the cytosol. Enolase (EC 4.2.1.11), encoded by WP_034342256.1.
- ADP + H+ + Phosphoenolpyruvate => ATP + Pyruvate in the cytosol. Pyruvate kinase (EC 2.7.1.40), encoded by WP_034341665.1 or WP_034342208.1.
- L-Lactate + Nicotinamide adenine dinucleotide <=> H+ + Nicotinamide adenine dinucleotide - reduced + Pyruvate in the cytosol. L-lactate dehydrogenase (EC 1.1.1.27), encoded by WP_034341462.1.
- Coenzyme A + Nicotinamide adenine dinucleotide + Pyruvate => Acetyl-CoA + CO2 + Nicotinamide adenine dinucleotide - reduced in the cytosol. Pyruvate dehydrogenase (EC 2.3.1.12), encoded by (WP_034337355.1 and WP_034337357.1 and WP_034339240.1) or (WP_034343666.1 and WP_034343672.1 and WP_034346379.1).
- ATP + H2O + Pyruvate => AMP + 2 H+ + Phosphoenolpyruvate + Phosphate in the cytosol. Phosphoenolpyruvate synthase (EC 2.7.9.2), encoded by WP_051965198.1.
- Nicotinamide adenine dinucleotide + Dihydrolipolprotein => H+ + Nicotinamide adenine dinucleotide - reduced + Lipoylprotein in the cytosol. Glycine-cleavage complex (EC 1.8.1.4), encoded by WP_034346379.1.
- ATP + D-Glucose => ADP + D-Glucose 6-phosphate + H+ in the cytosol. Hexokinase (D-glucose:ATP) (EC 2.7.1.2), encoded by WP_034336346.1 or WP_034342019.1 or WP_034344814.1.
- D-Glucose 6-phosphate <=> D-Fructose 6-phosphate in the cytosol. Glucose-6-phosphate isomerase (EC 5.3.1.9), encoded by WP_034337297.1.
- D-Fructose 6-phosphate <=> Dihydroxyacetone + Glyceraldehyde 3-phosphate in the cytosol. Fructose 6-phosphate aldolase (EC 4.1.2), no gene assigned.
- D-Fructose 1,6-bisphosphate <=> Dihydroxyacetone phosphate + Glyceraldehyde 3-phosphate in the cytosol. Fructose-bisphosphate aldolase (EC 4.1.2.13), encoded by WP_034336313.1 or WP_034343947.1.
- Dihydroxyacetone phosphate <=> Glyceraldehyde 3-phosphate in the cytosol. Triose-phosphate isomerase (EC 5.3.1.1), encoded by WP_034334594.1 or WP_034334596.1.
- Glyceraldehyde 3-phosphate + Nicotinamide adenine dinucleotide + Phosphate <=> 3-Phospho-D-glyceroyl phosphate + H+ + Nicotinamide adenine dinucleotide - reduced in the cytosol. Glyceraldehyde-3-phosphate dehydrogenase (EC 1.2.1.59), encoded by WP_034335203.1.
- 3-Phospho-D-glyceroyl phosphate + H+ + Nicotinamide adenine dinucleotide phosphate - reduced => Glyceraldehyde 3-phosphate + Nicotinamide adenine dinucleotide phosphate + Phosphate in the cytosol. Glyceraldehyde-3-phosphate dehydrogenase (NAD(P)+) (phosphorylating) (EC 1.2.1.59), encoded by WP_034335203.1.
- 3-Phospho-D-glycerate + ATP <=> 3-Phospho-D-glyceroyl phosphate + ADP in the cytosol. Phosphoglycerate kinase (EC 2.7.2.3), encoded by WP_034334594.1.
- ATP + D-Fructose 6-phosphate => ADP + D-Fructose 1,6-bisphosphate + H+ in the cytosol. Phosphofructokinase (EC 2.7.1.11), encoded by WP_034336379.1 or WP_034339560.1 or WP_051964627.1.
- D-Fructose 1,6-bisphosphate + H2O => D-Fructose 6-phosphate + Phosphate in the cytosol. Fructose-bisphosphatase (EC 3.1.3.11), encoded by WP_034339901.1.
- GTP + Oxaloacetate => CO2 + GDP + Phosphoenolpyruvate in the cytosol. PEPCK re (EC 4.1.1.32), encoded by WP_034336069.1 or WP_034339262.1.
- D-Glycerate 2-phosphate <=> 3-Phospho-D-glycerate in the cytosol. Phosphoglycerate mutase (EC 5.4.2.12), encoded by WP_034338877.1 or WP_034345025.1 or WP_084571613.1.
- Glycogen => Branching glycogen in the cytosol. 1,4-alpha-glucan branching enzyme (glycogen -> bglycogen) (EC 2.4.1.18), encoded by WP_034339086.1.
- Branching glycogen => Glycogen in the cytosol. Glycogen debranching enzyme (bglycogen -> glycogen) (EC 2.4.1.18), encoded by WP_034339202.1.
- Glycogen + Phosphate => D-Glucose 1-phosphate in the cytosol. Glycogen phosphorylase, encoded by WP_034338727.1 or WP_034339086.1 or WP_034341447.1.
- ATP + D-Glucose 1-phosphate + H+ => ADPglucose + Diphosphate in the cytosol. Glucose-1-phosphate adenylyltransferase (EC 2.7.7.27), encoded by WP_051963849.1.
- ADPglucose => ADP + Glycogen + H+ in the cytosol. Glycogen synthase (ADPGlc) (EC 2.4.1.21), encoded by WP_034342924.1 or WP_084571310.1.

Genes: WP_034337284.1, WP_034342256.1, WP_034336313.1, WP_034343947.1, WP_034339901.1, WP_034335203.1, WP_034346379.1, WP_034339086.1, WP_034338727.1, WP_034341447.1, WP_034342924.1, WP_084571310.1, WP_034339202.1, WP_051963849.1, WP_034336346.1, WP_034342019.1, WP_034344814.1, WP_034341462.1, WP_034337355.1, WP_034337357.1, WP_034339240.1, WP_034343666.1, WP_034343672.1, WP_034336069.1, WP_034339262.1, WP_034336379.1, WP_034339560.1, WP_051964627.1, WP_034337297.1, WP_034334594.1, WP_034338877.1, WP_034345025.1, WP_084571613.1, WP_051965198.1, WP_034341665.1, WP_034342208.1, WP_034334596.1